Pathway: Lysine degradation - Lonchura striata (white-rumped munia)
KEGG pathway lsr00310
Organism: Lonchura striata (white-rumped munia) (Eukaryotes > Animals > Birds > Passeriformes)
Derived from the reference map by orthology, which does not show that the pathway is active here.
Class: Metabolism > Amino acid metabolism

Lysine degradation, lysine => saccharopine => acetoacetyl-CoA (module M00032, complete in this genome):
1. L-Lysine => N6-(L-1,3-Dicarboxypropyl)-L-lysine. N6-(L-1,3-Dicarboxypropyl)-L-lysine + NADP+ + H2O <=> L-Lysine + 2-Oxoglutarate + NADPH + H+ (R00716, EC 1.5.1.8). Catalysed by alpha-aminoadipic semialdehyde synthase: AASS (110483501).
2. N6-(L-1,3-Dicarboxypropyl)-L-lysine <=> L-2-Aminoadipate 6-semialdehyde. N6-(L-1,3-Dicarboxypropyl)-L-lysine + NAD+ + H2O <=> L-Glutamate + L-2-Aminoadipate 6-semialdehyde + NADH + H+ (R02313, EC 1.5.1.9). Catalysed by alpha-aminoadipic semialdehyde synthase: AASS.
3. L-2-Aminoadipate 6-semialdehyde => L-2-Aminoadipate. L-2-Aminoadipate 6-semialdehyde + NAD+ + H2O <=> L-2-Aminoadipate + NADH + H+ (R03102, EC 1.2.1.31). Catalysed by aldehyde dehydrogenase family 7 member A1: ALDH7A1 (110467766). Alternatively: L-2-Aminoadipate 6-semialdehyde + NADP+ + H2O <=> L-2-Aminoadipate + NADPH + H+ (R03103, EC 1.2.1.31). Catalysed by aldehyde dehydrogenase family 7 member A1: ALDH7A1.
4. L-2-Aminoadipate <=> 2-Oxoadipate. L-2-Aminoadipate + 2-Oxoglutarate <=> 2-Oxoadipate + L-Glutamate (R01939, EC 2.6.1.39). Catalysed by kynurenine/2-aminoadipate aminotransferase: AADAT (110483400).
5. 2-Oxoadipate + Enzyme N6-(lipoyl)lysine => [Dihydrolipoyllysine-residue succinyltransferase] S-glutaryldihydrolipoyllysine. 2-Oxoadipate + Enzyme N6-(lipoyl)lysine <=> [Dihydrolipoyllysine-residue succinyltransferase] S-glutaryldihydrolipoyllysine + CO2 (R01940, EC 1.2.4.-). Catalysed by 2-oxoadipate dehydrogenase E1 component: DHTKD1 (110470969). Alternatively: 2-Oxoadipate + Thiamin diphosphate <=> 4-Carboxy-1-hydroxybutyryl-ThPP + CO2 (R13166, EC 1.2.4.-). Catalysed by 2-oxoadipate dehydrogenase E1 component: DHTKD1. Then: 4-Carboxy-1-hydroxybutyryl-ThPP + Enzyme N6-(lipoyl)lysine <=> [Dihydrolipoyllysine-residue succinyltransferase] S-glutaryldihydrolipoyllysine + Thiamin diphosphate (R13167, EC 1.2.4.-). Catalysed by 2-oxoadipate dehydrogenase E1 component: DHTKD1.
6. [Dihydrolipoyllysine-residue succinyltransferase] S-glutaryldihydrolipoyllysine => Glutaryl-CoA. Glutaryl-CoA + Enzyme N6-(dihydrolipoyl)lysine <=> CoA + [Dihydrolipoyllysine-residue succinyltransferase] S-glutaryldihydrolipoyllysine (R02571, EC 2.3.1.61). Catalysed by 2-oxoglutarate dehydrogenase E2 component (dihydrolipoamide succinyltransferase): DLST (110477225).
- Alternative to steps 5-6: 2-Oxoadipate => Glutaryl-CoA. 2-Oxoadipate + CoA + NAD+ <=> Glutaryl-CoA + CO2 + NADH + H+ (R01933, EC 1.2.1.-). Catalysed by dihydrolipoyl dehydrogenase: DLD (110475187); 2-oxoglutarate dehydrogenase E2 component (dihydrolipoamide succinyltransferase): DLST; 2-oxoadipate dehydrogenase E1 component: DHTKD1.
7. New starting compound: Enzyme N6-(dihydrolipoyl)lysine => Enzyme N6-(lipoyl)lysine. Enzyme N6-(dihydrolipoyl)lysine + NAD+ <=> Enzyme N6-(lipoyl)lysine + NADH + H+ (R07618, EC 1.8.1.4). Catalysed by dihydrolipoyl dehydrogenase: DLD.
8. From the product of step 6: Glutaryl-CoA => Crotonoyl-CoA. Glutaryl-CoA + Electron-transferring flavoprotein <=> Crotonoyl-CoA + Reduced electron-transferring flavoprotein + CO2 (R02488, EC 1.3.8.6). Catalysed by glutaryl-CoA dehydrogenase: GCDH (110481620).
9. Crotonoyl-CoA => (S)-3-Hydroxybutanoyl-CoA. (S)-3-Hydroxybutanoyl-CoA <=> Crotonoyl-CoA + H2O (R03026, EC 4.2.1.17). Catalysed by enoyl-CoA hydratase: ECHS1 (110474016); enoyl-CoA hydratase / 3-hydroxyacyl-CoA dehydrogenase / 3,2-trans-enoyl-CoA isomerase: EHHADH (110474075); enoyl-CoA hydratase / long-chain 3-hydroxyacyl-CoA dehydrogenase: HADHA (110478445).
10. (S)-3-Hydroxybutanoyl-CoA <=> Acetoacetyl-CoA. (S)-3-Hydroxybutanoyl-CoA + NAD+ <=> Acetoacetyl-CoA + NADH + H+ (R01975, EC 1.1.1.35). Catalysed by 3-hydroxyacyl-CoA dehydrogenase: HADH (110468006); enoyl-CoA hydratase / 3-hydroxyacyl-CoA dehydrogenase / 3,2-trans-enoyl-CoA isomerase: EHHADH.

Further reactions:
- Acetoacetyl-CoA => Acetyl-CoA. 2 Acetyl-CoA <=> CoA + Acetoacetyl-CoA (R00238, EC 2.3.1.9). Catalysed by acetyl-CoA C-acetyltransferase: ACAT1 (110470033), ACAT2 (110476043).
- L-Pipecolate => (S)-2,3,4,5-Tetrahydropyridine-2-carboxylate. L-Pipecolate + Oxygen <=> (S)-2,3,4,5-Tetrahydropyridine-2-carboxylate + Hydrogen peroxide (R02204, EC 1.5.3.7). Catalysed by sarcosine oxidase / L-pipecolate oxidase: PIPOX (110482011).
- Protein lysine => Procollagen 5-hydroxy-L-lysine. Protein lysine + 2-Oxoglutarate + Oxygen <=> Procollagen 5-hydroxy-L-lysine + Succinate + CO2 (R03376, EC 1.14.11.4). Catalysed by procollagen-lysine,2-oxoglutarate 5-dioxygenase 1: PLOD1 (110479716); procollagen-lysine,2-oxoglutarate 5-dioxygenase 2: PLOD2 (110473928).
- Procollagen 5-hydroxy-L-lysine => 5-(D-Galactosyloxy)-L-lysine-procollagen. UDP-alpha-D-galactose + Procollagen 5-hydroxy-L-lysine <=> UDP + 5-(D-Galactosyloxy)-L-lysine-procollagen (R03380, EC 2.4.1.50). Catalysed by collagen beta-1,O-galactosyltransferase: COLGALT2 (110467808), COLGALT1 (110479085).
- 5-Phosphooxy-L-lysine => L-2-Aminoadipate 6-semialdehyde. 5-Phosphooxy-L-lysine + H2O <=> L-2-Aminoadipate 6-semialdehyde + Ammonia + Orthophosphate (R10270, EC 4.2.3.134). Catalysed by 5-phosphonooxy-L-lysine phospho-lyase: PHYKPL (110482692).
- Protein lysine => Protein N6-methyl-L-lysine. Protein lysine + S-Adenosyl-L-methionine <=> Protein N6-methyl-L-lysine + S-Adenosyl-L-homocysteine (R03875, EC 2.1.1.354, 2.1.1.355, 2.1.1.356, 2.1.1.357, 2.1.1.359, 2.1.1.360, 2.1.1.361, 2.1.1.364, 2.1.1.367, 2.1.1.370, 2.1.1.371, 2.1.1.60). Catalysed by [histone H3]-lysine9 N-methyltransferase (ecotropic virus integration site 1 protein): MECOM (110480337); [histone H3]-lysine4 N-trimethyltransferase ASH1L: ASH1L (110471483); [histone H3]-lysine4 N-trimethyltransferase MLL1: KMT2A (110470458); [histone H3]-lysine4 N-trimethyltransferase MLL2: KMT2D (110480395); [histone H3]-lysine4 N-trimethyltransferase MLL3: KMT2C (110484559); [histone H3]-lysine4 N-trimethyltransferase MLL5: KMT2E (110472726); [histone H3]-lysine9 N-trimethyltransferase SUV39H: SUV39H2 (110470972), SUV39H1 (110481760); [histone H3]-lysine9 N-trimethyltransferase EHMT: EHMT1 (110476956); [histone H3]-lysine4 N-trimethyltransferase SETD1: SETD1B (110471750); [histone H3]-lysine36 N-trimethyltransferase: SETD2 (110476945); [histone H3]-lysine36 N-dimethyltransferase NSD2: NSD2 (110473288); [histone H3]-lysine4 N-dimethyltransferase / [histone H3]-lysine27 N-dimethyltransferase: NSD3 (110473395); [histone H3]-lysine4/36 N-trimethyltransferase SMYD: SMYD1 (110473308), SMYD2 (110479948), SMYD3 (110481707); [histone H3]-lysine79 N-trimethyltransferase: DOT1L (110469481); [histone H4]-lysine20 N-methyltransferase SETD8: KMT5A (110471779); [histone H3]-lysine27 N-trimethyltransferase EZH2: EZH2 (110479186); [histone H3]-lysine4 N-methyltransferase: SETD7 (110468513); [histone H3]-lysine9 N-trimethyltransferase PRDM2: PRDM2 (110476787); [histone H3]-lysine36 N-dimethyltransferase SETMAR: 110469849; [histone H3]-lysine36 N-dimethyltransferase NSD1: NSD1 (110470818); [histone H3]-lysine27 N-trimethyltransferase EZH1: EZH1 (110471820); [histone H3]-lysine9 N-trimethyltransferase SETDB2: SETDB2 (110469585); calmodulin-lysine N-methyltransferase: CAMKMT (110468488); [histone H4]-lysine20 N-methyltransferase PRDM6: PRDM6 (110479151); [histone H3]-lysine9 N-methyltransferase: PRDM16 (110472547).
- Protein N6-methyl-L-lysine => Protein N6,N6-dimethyl-L-lysine. S-Adenosyl-L-methionine + Protein N6-methyl-L-lysine <=> S-Adenosyl-L-homocysteine + Protein N6,N6-dimethyl-L-lysine (R04866, EC 2.1.1.354, 2.1.1.355, 2.1.1.356, 2.1.1.357, 2.1.1.359, 2.1.1.360, 2.1.1.362, 2.1.1.370, 2.1.1.371, 2.1.1.60). Catalysed by [histone H3]-lysine4 N-trimethyltransferase ASH1L: ASH1L; [histone H3]-lysine4 N-trimethyltransferase MLL1: KMT2A; [histone H3]-lysine4 N-trimethyltransferase MLL2: KMT2D; [histone H3]-lysine4 N-trimethyltransferase MLL3: KMT2C; [histone H3]-lysine4 N-trimethyltransferase MLL5: KMT2E; [histone H3]-lysine9 N-trimethyltransferase SUV39H: SUV39H2, SUV39H1; [histone H3]-lysine9 N-trimethyltransferase EHMT: EHMT1; [histone H3]-lysine4 N-trimethyltransferase SETD1: SETD1B; [histone H3]-lysine36 N-trimethyltransferase: SETD2; [histone H3]-lysine36 N-dimethyltransferase NSD2: NSD2; [histone H3]-lysine4 N-dimethyltransferase / [histone H3]-lysine27 N-dimethyltransferase: NSD3; [histone H3]-lysine4/36 N-trimethyltransferase SMYD: SMYD1, SMYD2, SMYD3; [histone H3]-lysine79 N-trimethyltransferase: DOT1L; [histone H4]-N-methyl-L-lysine20 N-methyltransferase: KMT5B (110484490); [histone H3]-lysine27 N-trimethyltransferase EZH2: EZH2; [histone H3]-lysine9 N-trimethyltransferase PRDM2: PRDM2; [histone H3]-lysine36 N-dimethyltransferase SETMAR: 110469849; [histone H3]-lysine36 N-dimethyltransferase NSD1: NSD1; [histone H3]-lysine27 N-trimethyltransferase EZH1: EZH1; [histone H3]-lysine9 N-trimethyltransferase SETDB2: SETDB2; calmodulin-lysine N-methyltransferase: CAMKMT.
- Protein N6,N6-dimethyl-L-lysine => Protein N6,N6,N6-trimethyl-L-lysine. S-Adenosyl-L-methionine + Protein N6,N6-dimethyl-L-lysine <=> S-Adenosyl-L-homocysteine + Protein N6,N6,N6-trimethyl-L-lysine (R04867, EC 2.1.1.354, 2.1.1.355, 2.1.1.356, 2.1.1.359, 2.1.1.360, 2.1.1.366, 2.1.1.60). Catalysed by [histone H3]-lysine4 N-trimethyltransferase ASH1L: ASH1L; [histone H3]-lysine4 N-trimethyltransferase MLL1: KMT2A; [histone H3]-lysine4 N-trimethyltransferase MLL2: KMT2D; [histone H3]-lysine4 N-trimethyltransferase MLL3: KMT2C; [histone H3]-lysine4 N-trimethyltransferase MLL5: KMT2E; [histone H3]-lysine9 N-trimethyltransferase SUV39H: SUV39H2, SUV39H1; [histone H3]-lysine9 N-trimethyltransferase EHMT: EHMT1; [histone H3]-N6,N6-dimethyl-lysine9 N-methyltransferase: SETDB1 (110476821); [histone H3]-lysine4 N-trimethyltransferase SETD1: SETD1B; [histone H3]-lysine36 N-trimethyltransferase: SETD2; [histone H3]-lysine36 N-dimethyltransferase NSD2: NSD2; [histone H3]-lysine4 N-dimethyltransferase / [histone H3]-lysine27 N-dimethyltransferase: NSD3; [histone H3]-lysine4/36 N-trimethyltransferase SMYD: SMYD1, SMYD2, SMYD3; [histone H3]-lysine79 N-trimethyltransferase: DOT1L; [histone H3]-lysine27 N-trimethyltransferase EZH2: EZH2; [histone H3]-lysine9 N-trimethyltransferase PRDM2: PRDM2; [histone H3]-lysine36 N-dimethyltransferase NSD1: NSD1; [histone H3]-lysine27 N-trimethyltransferase EZH1: EZH1; [histone H3]-lysine9 N-trimethyltransferase SETDB2: SETDB2; calmodulin-lysine N-methyltransferase: CAMKMT.
- N6,N6,N6-Trimethyl-L-lysine => (3S)-3-Hydroxy-N6,N6,N6-trimethyl-L-lysine. N6,N6,N6-Trimethyl-L-lysine + 2-Oxoglutarate + Oxygen <=> (3S)-3-Hydroxy-N6,N6,N6-trimethyl-L-lysine + Succinate + CO2 (R03451, EC 1.14.11.8). Catalysed by trimethyllysine dioxygenase: TMLHE (110477977).
- 4-Trimethylammoniobutanal => 4-Trimethylammoniobutanoate. 4-Trimethylammoniobutanal + NAD+ + H2O <=> 4-Trimethylammoniobutanoate + NADH + H+ (R03283, EC 1.2.1.3, 1.2.1.47). Catalysed by aldehyde dehydrogenase (NAD+): ALDH2 (110478171), ALDH16A1 (110481431); aldehyde dehydrogenase family 9 member A1: ALDH9A1 (110478928); aldehyde dehydrogenase family 7 member A1: ALDH7A1.
- 4-Trimethylammoniobutanoate => Carnitine. 4-Trimethylammoniobutanoate + 2-Oxoglutarate + Oxygen <=> Carnitine + Succinate + CO2 (R02397, EC 1.14.11.1). Catalysed by gamma-butyrobetaine dioxygenase: BBOX1 (110475133).

Modules complete in this genome:
- Lysine degradation, lysine => saccharopine => acetoacetyl-CoA (M00032)
